MapMan bin: Polyamine metabolism > spermidine/spermine > synthesis > S-adenosyl methionine decarboxylase
Species: Arabidopsis thaliana
Database: MapMan bin assignment (Mercator4 X4, Ensembl Plants 39)
Identifier: 8.2.1.1
Parent bin: Polyamine metabolism > spermidine/spermine > synthesis

Genes assigned to this bin (5):
AT5G15950, BUD2, AT3G17717, AT3G25570, SAMDC
